Organism: Asticcacaulis biprosthecium C19. Proteins placed by automatic annotation (unreviewed entries).

Sub-pathway: chorismate from D-erythrose 4-phosphate and phosphoenolpyruvate
Step 2 of 7: 3-dehydroquinate synthase (EC 4.2.3.4). Genes: aroB (ABI_39530, F4QS17)
  7-phospho-2-dehydro-3-deoxy-D-arabino-heptonate = 3-dehydroquinate + phosphate [RHEA:21968]
Step 3 of 7: 3-dehydroquinate dehydratase (EC 4.2.1.10). Genes: aroQ (ABI_34060, F4QQ98)
  3-dehydroquinate = 3-dehydroshikimate + H2O [RHEA:21096]
Step 4 of 7: shikimate dehydrogenase (NADP(+)) (EC 1.1.1.25). Genes: aroE (ABI_04420, F4QJQ9)
  shikimate + NADP(+) = 3-dehydroshikimate + NADPH + H(+) [RHEA:17737]
Step 5 of 7: shikimate kinase (EC 2.7.1.71). Genes: aroK (ABI_39540, F4QS18)
  shikimate + ATP = 3-phosphoshikimate + ADP + H(+) [RHEA:13121]
Step 6 of 7: 3-phosphoshikimate 1-carboxyvinyltransferase (EC 2.5.1.19). Genes: aroA (ABI_02240, F4QIN3)
  3-phosphoshikimate + phosphoenolpyruvate = 5-O-(1-carboxyvinyl)-3-phosphoshikimate + phosphate [RHEA:21256]
Step 7 of 7: chorismate synthase (EC 4.2.3.5). Genes: aroC (ABI_43090, F4QT16)
  5-O-(1-carboxyvinyl)-3-phosphoshikimate = chorismate + phosphate [RHEA:21020]

Pathway: chorismate biosynthesis (metabolic intermediate biosynthesis) in Asticcacaulis biprosthecium C19.
